Pathway: Pinene, camphor and geraniol degradation - Erythrobacter sp. THAF29
KEGG pathway erf00907
Organism: Erythrobacter sp. THAF29 (Prokaryotes > Bacteria > Alphaproteobacteria > Erythrobacter)
Projected from a reference pathway through KEGG orthologs, so not all of it need apply to this organism.
Class: Metabolism > Metabolism of terpenoids and polyketides

Reactions:
  3-Hydroxy-3-(4-methylpent-3-en-1-yl)glutaryl-CoA => 7-Methyl-3-oxo-6-octenoyl-CoA. 3-Hydroxy-3-(4-methylpent-3-en-1-yl)glutaryl-CoA <=> 7-Methyl-3-oxo-6-octenoyl-CoA + Acetate (R08090, EC 4.1.3.4). Catalysed by hydroxymethylglutaryl-CoA lyase: yngG (FIU90_14345).
  7-Methyl-3-oxo-6-octenoyl-CoA => 5-Methylhex-4-enoyl-CoA. 7-Methyl-3-oxo-6-octenoyl-CoA + CoA <=> 5-Methylhex-4-enoyl-CoA + Acetyl-CoA (R08091, EC 2.3.1.16). Catalysed by acetyl-CoA acyltransferase: fadA1 (FIU90_03240), fadA3 (FIU90_05600).
  (2E)-5-Methylhexa-2,4-dienoyl-CoA => 3-Hydroxy-5-methylhex-4-enoyl-CoA. (2E)-5-Methylhexa-2,4-dienoyl-CoA + H2O <=> 3-Hydroxy-5-methylhex-4-enoyl-CoA (R08093, EC 4.2.1.17). Catalysed by enoyl-CoA hydratase: echA6 (FIU90_14910).
  5-Methyl-3-oxo-4-hexenoyl-CoA => 3-Methylcrotonyl-CoA. 5-Methyl-3-oxo-4-hexenoyl-CoA + CoA <=> 3-Methylcrotonyl-CoA + Acetyl-CoA (R08095, EC 2.3.1.16). Catalysed by acetyl-CoA acyltransferase: fadA1, fadA3.
  cis-2-Methyl-5-isopropylhexa-2,5-dienoyl-CoA => 3-Hydroxy-2,6-dimethyl-5-methylene-heptanoyl-CoA. cis-2-Methyl-5-isopropylhexa-2,5-dienoyl-CoA + H2O <=> 3-Hydroxy-2,6-dimethyl-5-methylene-heptanoyl-CoA (R06411, EC 4.2.1.17). Catalysed by enoyl-CoA hydratase: echA6.
  trans-2-Methyl-5-isopropylhexa-2,5-dienoyl-CoA => 3-Hydroxy-2,6-dimethyl-5-methylene-heptanoyl-CoA. trans-2-Methyl-5-isopropylhexa-2,5-dienoyl-CoA + H2O <=> 3-Hydroxy-2,6-dimethyl-5-methylene-heptanoyl-CoA (R06412, EC 4.2.1.17). Catalysed by enoyl-CoA hydratase: echA6.
